Organism: Oryza meridionalis

Inferred computationally, by protein orthology, from the curated rice pathway; names of forms and residue numbers follow that pathway's proteins.

Steps, following the curated links (steps without a link are placed after those that make their inputs), forming a cycle whose starting point here is arbitrary:

Step 1. UTP--glucose-1-phosphate uridylyltransferase
Inputs: PPi + UDP-Glc
Outputs: G1P + UTP
Takes place in: cytosol
Enzyme or catalyst: OMERI09G14190, UTP:glucose-1-phosphate uridylyltransferase activity (EC 2.7.7.9)
Where:
  UDP-Glc = UDP-alpha-D-glucose(2-)
  G1P = alpha-D-glucose 1-phosphate(2-)
Follows, from another pathway: Phosphoglucomutase
Followed by: step 3, step 2
Leads on, in another pathway, to: Phosphoglucomutase; Sucrose-phosphate synthase; Phosphoglucomutase (plastid stroma)

Step 2. UDP-glucose 4-epimerase
Inputs: UDP-Gal
Outputs: UDP-Glc
Takes place in: cytosol
Enzyme or catalyst: UDP-glucose 4-epimerase, UDP-glucose 4-epimerase activity (EC 5.1.3.2)
Where:
  UDP-Gal = UDP-alpha-D-galactose(2-)
  UDP-glucose 4-epimerase = any of OMERI09G12680, OMERI09G04370, OMERI08G10850
Followed by: step 3, step 1, step 4

Step 3. Sucrose synthase
Inputs: Fru + UDP-Glc
Outputs: Suc + UDP
Takes place in: cytosol
Enzyme or catalyst: sucrose synthase, sucrose synthase activity (EC 2.4.1.13)
Where:
  Fru = D-fructose
  Suc = sucrose
  sucrose synthase = any of OMERI07G18580, OMERI04G05070, OMERI02G36150, OMERI03G15000, OMERI03G18830
Followed by: step 1

Step 4. UDP-glucose 6-dehydrogenase
Inputs: UDP-Glc + H2O + 2 NAD+
Outputs: UDP-GlcA + 2 NADH
Takes place in: cytosol
Enzyme or catalyst: OMERI03G31860, UDP-glucose 6-dehydrogenase activity (EC 1.1.1.22)
Where:
  UDP-GlcA = UDP-alpha-D-glucuronate(3-)
Leads on, in another pathway, to: UDP-glucuronate decarboxylase

Step 5. Galactokinase
Inputs: ATP + Gal
Outputs: Gal1P + ADP
Takes place in: cytosol
Enzyme or catalyst: OMERI03G36690, galactokinase activity (EC 2.7.1.6)
Where:
  Gal = aldehydo-D-galactose
  Gal1P = alpha-D-galactose 1-phosphate

Genes (11): OMERI02G36150, OMERI03G15000, OMERI03G18830, OMERI03G31860, OMERI03G36690, OMERI04G05070, OMERI07G18580, OMERI08G10850, OMERI09G04370, OMERI09G12680, OMERI09G14190

Name of the pathway: Galactose degradation II
Plant Reactome R-OME-1119452; GO: beta-D-galactose catabolic process via UDP-galactose, Leloir pathway (GO:0033499)

Part of: Carbohydrate metabolism